A KEGG organism pathway
Organism: Schistosoma haematobium (urinary blood fluke) (Eukaryotes > Animals > other Protostomes > Flatworms)
Projected from a reference pathway through KEGG orthologs, so not all of it need apply to this organism.

Interactions and regulation (reference wiring, genes placed by orthology)
* HOMER3 indirectly activates PIK3CA.
* PIK3CA activates Phosphatidylinositol-3,4,5-trisphosphate.
* MS3_00004121 [PTEN] inhibits Phosphatidylinositol-3,4,5-trisphosphate by dephosphorylation.
* ERBB2_1/ERBB2_2 activates GRB2_1.
* GRB2_1 activates MS3_00005717 [SOS].
* MS3_00005717 [SOS] activates MS3_00005146 [KRAS].
* MAP2K1_1/MAP2K1_2 activates MAPK1/MAPK3_1 by phosphorylation.

Genes
* PRKAA2_1 (MS3_00002715): protein kinase, AMP-activated, alpha 2 catalytic subunit [K07198; EC 2.7.11.31]
* PRKAG1_2 (MS3_00010683): 5'-AMP-activated protein kinase subunit gamma-1 [K07200]
* MS3_00005021: hypothetical protein [K04468; EC 2.7.11.24]
* MS3_00000454: hypothetical protein [K04498; EC 2.3.1.48]
* SIRT1_1 (MS3_00004273): NAD-dependent protein deacetylase sirtuin-1 [K11411; EC 2.3.1.286]
* USP7 (MS3_00007951): Ubiquitin carboxyl-terminal hydrolase 7 [K11838; EC 3.4.19.12]
* PIK3CA (MS3_00010063): Phosphatidylinositol 4,5-bisphosphate 3-kinase catalytic subunit alpha isoform [K00922; EC 2.7.1.153]
* MS3_00004121: hypothetical protein [K01110; EC 3.1.3.16, 3.1.3.48, 3.1.3.67]
* HOMER3 (MS3_00005692): Homer protein 3 [K15010]
* ERBB2_1 (MS3_00003326): Receptor tyrosine-protein kinase erbB-2 [K04361; EC 2.7.10.1]
* ERBB2_2 (MS3_00003585): Receptor tyrosine-protein kinase erbB-2 [K04361; EC 2.7.10.1]
* GRB2_1 (MS3_00002675): Growth factor receptor-bound protein 2 [K04364]
* MS3_00005717: hypothetical protein [K03099]
* MS3_00005146: hypothetical protein [K07827]
* MAP2K1_1 (MS3_00001402): Dual specificity mitogen-activated protein kinase kinase 1 [K04368; EC 2.7.12.2]
* MAP2K1_2 (MS3_00004657): Dual specificity mitogen-activated protein kinase kinase 1 [K04368; EC 2.7.12.2]
* MAPK1 (MS3_00008190): Mitogen-activated protein kinase 1 [K04371; EC 2.7.11.24]
* MAPK3_1 (MS3_00010729): Mitogen-activated protein kinase 3, variant 2 [K04371; EC 2.7.11.24]
* PRMT1_1 (MS3_00005050): Protein arginine N-methyltransferase 1, variant 2 [K11434; EC 2.1.1.319]
* CCNG1_1 (MS3_00005216): Cyclin-G1, variant 3 [K10146]
* CCNG2_1 (MS3_00007576): cyclin G2, variant 3 [K10146]
* PLK1 (MS3_00001471): Serine/threonine-protein kinase plk1 [K06631; EC 2.7.11.21]
* PLK4_1 (MS3_00003340): Serine/threonine-protein kinase plk4, variant 2 [K08863; EC 2.7.11.21]
* ATG12 (MS3_00002004): Ubiquitin-like protein [K08336]
* MS3_00010060: hypothetical protein [K08341]
* SOD2_1 (MS3_00002625): Superoxide dismutase (Mn), mitochondrial, variant 2 [K04564; EC 1.15.1.1]
* PCK1 (MS3_00009663): Protein kinase C-like 1 [K01596; EC 4.1.1.32]
* G6PC3 (MS3_00005225): Glucose-6-phosphatase 3 [K01084; EC 3.1.3.9]
* FBXO32_1 (MS3_00005090): F-box only protein 32, variant 3 [K10305]

This pathway is FoxO signaling pathway - Schistosoma haematobium (urinary blood fluke).
KEGG pathway shx04068
Class: Environmental Information Processing > Signal transduction

The forkhead box O (FOXO) family of transcription factors regulates the expression of genes in cellular physiological events including apoptosis, cell-cycle control, glucose metabolism, oxidative stress resistance, and longevity. A central regulatory mechanism of FOXO proteins is phosphorylation by the serine-threonine kinase Akt/protein kinase B (Akt/PKB), downstream of phosphatidylinositol 3-kinase (PI3K), in response to insulin or several growth factors. Phosphorylation at three conserved residues results in the export of FOXO proteins from the nucleus to the cytoplasm, thereby decreasing expression of FOXO target genes. In contrast, the stress-activated c-Jun N-terminal kinase (JNK) and the energy sensing AMP-activated protein kinase (AMPK), upon oxidative and nutrient stress stimuli phosphorylate and activate FoxOs. Aside from PKB, JNK and AMPK, FOXOs are regulated by multiple players through several post-translational modifications, including phosphorylation, but also acetylation, methylation and ubiquitylation.
